# Lipid metabolism > sphingolipid biosynthesis > sphingosine transfer protein

Organism: Quercus lobata
Source: MapMan bin assignment (PLAZA 5.0)

Genes assigned to this bin (3):
- QL05p053263
- LOC115969392 (accelerated cell death 11-like)
- LOC115957097 (Glycolipid transfer protein (GLTP) family protein)

Identifier: 5.4.7
Parent bin: Lipid metabolism > sphingolipid biosynthesis
